A KEGG organism pathway
Organism: Ethanoligenens harbinense (Prokaryotes > Bacteria > Clostridia > Ethanoligenens)
The steps and any description are KEGG's general ones. This genome's genes are matched to them by orthology.

Reaction sequence 1
1. D-Glucose 1-phosphate => dTDP-glucose. dTTP + D-Glucose 1-phosphate <=> Diphosphate + dTDP-glucose (R02328, EC 2.7.7.24). Catalysed by glucose-1-phosphate thymidylyltransferase: Ethha_1541.
2. dTDP-glucose => dTDP-4-oxo-6-deoxy-D-glucose. dTDP-glucose <=> dTDP-4-oxo-6-deoxy-D-glucose + H2O (R06513, EC 4.2.1.46). Catalysed by dTDP-glucose 4,6-dehydratase: Ethha_1537.
3. dTDP-4-oxo-6-deoxy-D-glucose <=> dTDP-4-dehydro-beta-L-rhamnose (R06514, EC 5.1.3.13). Catalysed by dTDP-4-dehydrorhamnose 3,5-epimerase: Ethha_1538.
4. dTDP-4-dehydro-beta-L-rhamnose => dTDP-L-rhamnose. dTDP-L-rhamnose + NADP+ <=> dTDP-4-dehydro-beta-L-rhamnose + NADPH + H+ (R02777, EC 1.1.1.133). Catalysed by dTDP-4-dehydrorhamnose reductase: Ethha_1539.

Further reactions
* D-Glucose 1-phosphate <=> D-Glucose 6-phosphate (R08639, EC 5.4.2.2). Catalysed by phosphoglucomutase: Ethha_0894, Ethha_2738.
* D-Glucose => D-Glucose 6-phosphate. ATP + D-Glucose <=> ADP + D-Glucose 6-phosphate (R00299, EC 2.7.1.2). Catalysed by glucokinase: Ethha_0742, Ethha_1341.

Name of this pathway: Streptomycin biosynthesis - Ethanoligenens harbinense
KEGG pathway eha00521
Class: Metabolism > Biosynthesis of other secondary metabolites

Modules complete in this genome
* dTDP-L-Rha biosynthesis, Glc-1P => dTDP-L-Rha (M00793)
